Organism: Metabacillus sediminilitoris DSL-17, genome GCF_009720625.1 (Bacilli); 8 of 8 orthologous groups of one pathway present.

- Zwf, Glucose-6-phosphate dehydrogenase (COG0364; EC 1.1.1.49): GMB29_RS08310 (WP_136351742.1, 506 aa), GMB29_RS18855 (WP_227551762.1, 490 aa)
  D-glucose 6-phosphate + NADP(+) = 6-phospho-D-glucono-1,5-lactone + NADPH + H(+)
- Pgl, 6-phosphogluconolactonase (COG0363; EC 3.1.1.31): GMB29_RS04475 (WP_136353801.1, 248 aa), GMB29_RS22475 (WP_136352682.1, 242 aa)
  6-phospho-D-glucono-1,5-lactone + H2O = 6-phospho-D-gluconate + H(+)
- Gnd, 6-phosphogluconate dehydrogenase (COG0362; EC 1.1.1.44): GMB29_RS07315 (WP_136357713.1, 471 aa)
  6-phospho-D-gluconate + NADP(+) = D-ribulose 5-phosphate + CO2 + NADPH
- Rpe, Ribulose-5-phosphate 3-epimerase (COG0036; EC 5.1.3.1): GMB29_RS06185 (WP_136355655.1, 229 aa), GMB29_RS17625 (WP_136351471.1, 218 aa)
  D-ribulose 5-phosphate = D-xylulose 5-phosphate
- RpiA, Ribose 5-phosphate isomerase A (COG0120; EC 5.3.1.6): GMB29_RS07625 (WP_136357726.1, 225 aa), GMB29_RS08305 (WP_136351743.1, 222 aa)
  aldehydo-D-ribose 5-phosphate = D-ribulose 5-phosphate
- RpiB, Ribose 5-phosphate isomerase B (COG0698; EC 5.3.1.6): GMB29_RS08975 (WP_136351584.1, 148 aa), GMB29_RS25625 (WP_136357153.1, 148 aa)
  aldehydo-D-ribose 5-phosphate = D-ribulose 5-phosphate
- TktA, Transketolase (COG0021; EC 2.2.1.1): GMB29_RS08315 (WP_136351741.1, 664 aa), GMB29_RS23455 (WP_136352505.1, 670 aa)
  D-sedoheptulose 7-phosphate + D-glyceraldehyde 3-phosphate = aldehydo-D-ribose 5-phosphate + D-xylulose 5-phosphate
- TalB, Transaldolase (COG0176; EC 2.2.1.2): GMB29_RS08325 (WP_136351739.1, 222 aa), GMB29_RS25460 (WP_136357099.1, 226 aa)
  D-sedoheptulose 7-phosphate + D-glyceraldehyde 3-phosphate = D-erythrose 4-phosphate + beta-D-fructose 6-phosphate

Pathway or system: Pentose phosphate pathway.
